# Neurotrophin signaling pathway - Petaurus breviceps papuanus (sugar glider)
KEGG pathway pbrv04722
Organism: Petaurus breviceps papuanus (sugar glider) (Eukaryotes > Animals > Mammals > other Metatheria)
The steps and any description are KEGG's general ones. This genome's genes are matched to them by orthology.
Class: Organismal Systems > Nervous system

Interactions and regulation (reference wiring, genes placed by orthology):
- NGF activates NTRK1 and NGFR/138167165 [NGFR] by binding.
- NTRK1 activates KIDINS220, SH2B2, SH2B1/SH2B3, SHC1 group (SHC1, SHC2, SHC3, SHC4) and IRS1 by phosphorylation.
- NTRK1 activates FRS2 and PLCG1/PLCG2.
- NTRK1 binds GRB2, ABL1 and MATK.
- FRS2 binds CRK/CRKL.
- CRK/CRKL binds RAPGEF1.
- RAPGEF1 activates RAP1A/RAP1B.
- RAP1A/RAP1B activates BRAF.
- BRAF activates MAP2K1/MAP2K2.
- MAP2K1/MAP2K2 activates MAPK3/MAPK1 by phosphorylation.
- MAPK3/MAPK1 activates RPS6KA3 group (RPS6KA3, RPS6KA6, RPS6KA2, RPS6KA1) and RPS6KA5 by phosphorylation.
- MAPK3/MAPK1 inhibits NRAS by phosphorylation.
- NRAS activates RAF1/BRAF and PIK3R2 group (PIK3R2, PIK3R1, PIK3CB, PIK3CD, PIK3CA, 138165020 [PIK3R1_2_3], 138165383 [PIK3R1_2_3]).
- NRAS indirectly activates MAP3K3.
- NRAS indirectly activates MAPK14 group (MAPK14, MAPK13, MAPK11, MAPK12) by phosphorylation.
- MAP3K3 activates MAP2K5 by phosphorylation.
- MAP2K5 activates MAPK7 by phosphorylation.
- MAPK7 activates RPS6KA3 group by phosphorylation.
- RPS6KA3 group activates ATF4 by phosphorylation.
- RPS6KA3 group inhibits NRAS by phosphorylation.
- ATF4 induces expression of BCL2.
- RAF1/BRAF activates MAP2K1/MAP2K2 by phosphorylation.
- MAPK14 group activates MAPKAPK2 by phosphorylation.
- MAPKAPK2 activates ATF4.
- PIK3R2 group activates AKT3/AKT2/AKT1 and PDPK1 via Phosphatidylinositol-3,4,5-trisphosphate.
- PDPK1 activates AKT3/AKT2/AKT1.
- AKT3/AKT2/AKT1 indirectly phosphorylates NFKBIB/NFKBIA.
- AKT3/AKT2/AKT1 inhibits FOXO3, BAD and GSK3B by phosphorylation.
- FOXO3 induces expression of FASLG.
- NFKBIB/NFKBIA dissociates from NFKB1/RELA.
- RPS6KA5 activates ATF4 by phosphorylation.
- KIDINS220 binds CRK/CRKL.
- SH2B1/SH2B3 binds GRB2.
- GRB2 binds SOS2/SOS1 and PTPN11/138154429 [PTPN11].
- PTPN11/138154429 [PTPN11] binds PIK3R2 group.
- SOS2/SOS1 activates NRAS.
- SH2B2 binds GRB2.
- IRS1 activates PIK3R2 group.
- SHC1 group binds GAB1 and GRB2.
- GAB1 binds PIK3R2 group.
- PLCG1/PLCG2 activates PRKCD via Diacylglycerol.
- PLCG1/PLCG2 activates CALM2 group (CALM2, CALML6, CALM1, CALM3, CALML4, 138165891 [CALM], 138169057 [CALM]) via Calcium cation.
- CALM2 group activates CAMK2G group (CAMK2G, CAMK2B, CAMK2D, CAMK2A, CAMK4).
- CAMK2G group indirectly activates ATF4.
- PRKCD activates MAP2K1/MAP2K2.
- NGFR/138167165 [NGFR] binds ARHGDIA/ARHGDIB/ARHGDIG, PRDM4, TRAF6, 138168158 [ZNF274], RIPK2, IRAK1 group (IRAK1, IRAK2, IRAK3, IRAK4) and SORT1.
- NGFR/138167165 [NGFR] inhibits RHOA/138169606 [RHOA].
- NGFR/138167165 [NGFR] activates CDC42 and RAC1.
- NGFR/138167165 [NGFR] inhibits PIK3R2 group via N-Acylsphingosine.
- ARHGDIA/ARHGDIB/ARHGDIG activates RHOA/138169606 [RHOA].
- TRAF6 ubiquitinates 138168158 [ZNF274].
- TRAF6 activates MAPK8/MAPK9/MAPK10.
- MAPK8/MAPK9/MAPK10 activates TP53.
- TP53 activates BAX.
- RAC1 activates MAP3K1 and MAP3K5.
- MAP3K5 activates MAP2K7.
- MAP2K7 activates MAPK8/MAPK9/MAPK10.
- MAP3K1 activates MAP2K7.
- CDC42 activates MAP3K1 and MAP3K5.
- BDNF activates NTRK2 and NGFR/138167165 [NGFR] by binding.
- NTRK2 activates SH2B2, SH2B1/SH2B3, SHC1 group and IRS1 by phosphorylation.
- NTRK2 binds GRB2, ABL1 and MATK.
- NTRK2 activates PLCG1/PLCG2.
- NTF4 activates NTRK2 and NGFR/138167165 [NGFR] by binding.
- NTF3 activates NTRK1, NTRK2, NTRK3 and NGFR/138167165 [NGFR] by binding.
- NTRK3 activates SH2B2, SH2B1/SH2B3, SHC1 group and IRS1 by phosphorylation.
- NTRK3 binds GRB2, ABL1 and MATK.
- NTRK3 activates PLCG1/PLCG2.
- TP73 inhibits TP53.
- The complex of IRAK1 group + TRAF6 indirectly activates IKBKB.
- IKBKB phosphorylates NFKBIB/NFKBIA.

Genes:
- PIK3CB (138142833): phosphatidylinositol-4,5-bisphosphate 3-kinase catalytic subunit alpha/beta/delta [K00922; EC 2.7.1.153]
- PIK3CD (138154225): phosphatidylinositol-4,5-bisphosphate 3-kinase catalytic subunit alpha/beta/delta [K00922; EC 2.7.1.153]
- PIK3CA (138174464): phosphatidylinositol-4,5-bisphosphate 3-kinase catalytic subunit alpha/beta/delta [K00922; EC 2.7.1.153]
- PLCG1 (138142530): phosphatidylinositol phospholipase C, gamma-1 [K01116; EC 3.1.4.11]
- BAD (138144806): Bcl-2-antagonist of cell death [K02158]
- BAX (138173347): apoptosis regulator BAX [K02159]
- BCL2 (138170732): apoptosis regulator Bcl-2 [K02161]
- CALM2 (138148815): calmodulin [K02183]
- CALML6 (138153900): calmodulin [K02183]
- CALM1 (138159680): calmodulin [K02183]
- CALM3 (138161973): calmodulin [K02183]
- 138165891: calmodulin [K02183]
- 138169057: calmodulin [K02183]
- CALML4 (138169090): calmodulin [K02183]
- NFKB1 (138165627): nuclear factor NF-kappa-B p105 subunit [K02580]
- NFKBIB (138154121): NF-kappa-B inhibitor beta [K02581]
- NGF (138162817): nerve growth factor, beta [K02582]
- NGFR (138143169): tumor necrosis factor receptor superfamily member 16 [K02583]
- 138167165: tumor necrosis factor receptor superfamily member 16 [K02583]
- PIK3R2 (138143450): phosphoinositide-3-kinase regulatory subunit alpha/beta/delta [K02649]
- 138165020: phosphoinositide-3-kinase regulatory subunit alpha/beta/delta [K02649]
- 138165383: phosphoinositide-3-kinase regulatory subunit alpha/beta/delta [K02649]
- PIK3R1 (138167502): phosphoinositide-3-kinase regulatory subunit alpha/beta/delta [K02649]
- GSK3B (138147461): (RefSeq) glycogen synthase kinase-3 beta isoform X1 [K03083; EC 2.7.11.26]
- SOS2 (138156847): son of sevenless [K03099]
- SOS1 (138177423): son of sevenless [K03099]
- TRAF6 (138163841): TNF receptor-associated factor 6 [K03175; EC 2.3.2.27]
- NTRK1 (138176738): (RefSeq) high affinity nerve growth factor receptor [K03176; EC 2.7.10.1]
- RAP1A (138162251): Ras-related protein Rap-1A [K04353]
- BDNF (138163791): brain-derived neurotrophic factor [K04355]
- NTF3 (138175633): neurotrophin 3 [K04356]
- NTRK2 (138174816): (RefSeq) BDNF\/NT-3 growth factors receptor isoform X1 [K04360; EC 2.7.10.1]
- GRB2 (138152519): growth factor receptor-bound protein 2 [K04364]
- BRAF (138160673): (RefSeq) serine\/threonine-protein kinase B-raf isoform X1 [K04365; EC 2.7.11.1]
- RAF1 (138158036): (RefSeq) RAF proto-oncogene serine\/threonine-protein kinase [K04366; EC 2.7.11.1]
- MAP2K1 (138169106): (RefSeq) dual specificity mitogen-activated protein kinase kinase 1 isoform X1 [K04368; EC 2.7.12.2]
- MAP2K2 (138160244): (RefSeq) dual specificity mitogen-activated protein kinase kinase 2 isoform X1 [K04369; EC 2.7.12.2]
- MAPK3 (138142603): (RefSeq) mitogen-activated protein kinase 3 isoform X1 [K04371; EC 2.7.11.24]
- MAPK1 (138171419): (RefSeq) mitogen-activated protein kinase 1 [K04371; EC 2.7.11.24]
- RPS6KA3 (138142384): (RefSeq) ribosomal protein S6 kinase alpha-3 isoform X1 [K04373; EC 2.7.11.1]
- RPS6KA6 (138145740): (RefSeq) ribosomal protein S6 kinase alpha-6 [K04373; EC 2.7.11.1]
- RPS6KA2 (138147815): (RefSeq) ribosomal protein S6 kinase alpha-2 [K04373; EC 2.7.11.1]
- RPS6KA1 (138154501): (RefSeq) ribosomal protein S6 kinase alpha-1 isoform X1 [K04373; EC 2.7.11.1]
- ATF4 (138173010): cyclic AMP-dependent transcription factor ATF-4 [K04374]
- FASLG (138144222): tumor necrosis factor ligand superfamily member 6 [K04389]
- RAC1 (138158739): Ras-related C3 botulinum toxin substrate 1 [K04392]
- CDC42 (138154061): cell division control protein 42 [K04393]
- MAP3K1 (138167517): (RefSeq) mitogen-activated protein kinase kinase kinase 1 isoform X1 [K04416; EC 2.7.11.25]
- MAP3K3 (138152457): (RefSeq) mitogen-activated protein kinase kinase kinase 3 isoform X1 [K04421; EC 2.7.11.25]
- MAP3K5 (138153106): (RefSeq) mitogen-activated protein kinase kinase kinase 5 [K04426; EC 2.7.11.25]
- MAP2K7 (138166847): (RefSeq) dual specificity mitogen-activated protein kinase kinase 7 isoform X1 [K04431; EC 2.7.12.2]
- CRK (138162485): C-crk adapter molecule crk [K04438]
- CRKL (138171408): C-crk adapter molecule crk [K04438]
- MAPK8 (138145585): (RefSeq) mitogen-activated protein kinase 8 isoform X1 [K04440; EC 2.7.11.24]
- MAPK9 (138153422): (RefSeq) mitogen-activated protein kinase 9 isoform X1 [K04440; EC 2.7.11.24]
- MAPK10 (138165197): (RefSeq) mitogen-activated protein kinase 10 isoform X1 [K04440; EC 2.7.11.24]
- MAPK14 (138150120): (RefSeq) mitogen-activated protein kinase 14 isoform X1 [K04441; EC 2.7.11.24]
- MAPK13 (138150124): (RefSeq) mitogen-activated protein kinase 13 isoform X1 [K04441; EC 2.7.11.24]
- MAPK11 (138173051): (RefSeq) mitogen-activated protein kinase 11 [K04441; EC 2.7.11.24]
- MAPK12 (138173052): (RefSeq) mitogen-activated protein kinase 12 isoform X1 [K04441; EC 2.7.11.24]
- MAPKAPK2 (138151254): (RefSeq) MAP kinase-activated protein kinase 2 [K04443; EC 2.7.11.1]
- RPS6KA5 (138159683): (RefSeq) ribosomal protein S6 kinase alpha-5 isoform X1 [K04445; EC 2.7.11.1]
- TP53 (138173979): tumor protein p53 [K04451]
- AKT3 (138143237): (RefSeq) RAC-gamma serine\/threonine-protein kinase [K04456; EC 2.7.11.1]
- AKT2 (138154252): (RefSeq) RAC-beta serine\/threonine-protein kinase [K04456; EC 2.7.11.1]
- AKT1 (138173755): (RefSeq) RAC-alpha serine\/threonine-protein kinase isoform X1 [K04456; EC 2.7.11.1]
- MAP2K5 (138168312): (RefSeq) dual specificity mitogen-activated protein kinase kinase 5 [K04463; EC 2.7.12.2]
- MAPK7 (138158890): (RefSeq) mitogen-activated protein kinase 7 isoform X1 [K04464; EC 2.7.11.24]
- PSEN1 (138164370): presenilin 1 [K04505; EC 3.4.23.-]
- RHOA (138167109): Ras homolog gene family, member A [K04513]
- 138169606: Ras homolog gene family, member A [K04513]
- CAMK2G (138146407): (RefSeq) calcium\/calmodulin-dependent protein kinase type II subunit gamma isoform X1 [K04515; EC 2.7.11.17]
- CAMK2B (138148979): (RefSeq) calcium\/calmodulin-dependent protein kinase type II subunit beta [K04515; EC 2.7.11.17]
- CAMK2D (138166947): (RefSeq) calcium\/calmodulin-dependent protein kinase type II subunit delta isoform X1 [K04515; EC 2.7.11.17]
- CAMK2A (138172775): (RefSeq) calcium\/calmodulin-dependent protein kinase type II subunit alpha isoform X1 [K04515; EC 2.7.11.17]
- PSEN2 (138146977): presenilin 2 [K04522; EC 3.4.23.-]
- IRAK1 (138177309): (RefSeq) interleukin-1 receptor-associated kinase 1 isoform X1 [K04730; EC 2.7.11.1]
- IRAK2 (138158070): (RefSeq) interleukin-1 receptor-associated kinase-like 2 isoform X1 [K04731; EC 2.7.11.1]
- IRAK3 (138155712): (RefSeq) interleukin-1 receptor-associated kinase 3 isoform X1 [K04732; EC 2.7.11.1]
- IRAK4 (138165861): (RefSeq) interleukin-1 receptor-associated kinase 4 [K04733; EC 2.7.11.1]
- NFKBIA (138156812): NF-kappa-B inhibitor alpha [K04734]
- RELA (138144857): transcription factor p65 [K04735]
- NTRK3 (138169252): (RefSeq) NT-3 growth factor receptor isoform X1 [K05101; EC 2.7.10.1]
- PLCG2 (138149213): phosphatidylinositol phospholipase C, gamma-2 [K05859; EC 3.1.4.11]
- CAMK4 (138167356): (RefSeq) calcium\/calmodulin-dependent protein kinase type IV [K05869; EC 2.7.11.17]
- PRKCD (138166991): (RefSeq) protein kinase C delta type [K06068; EC 2.7.11.13]
- PDPK1 (138176766): (RefSeq) 3-phosphoinositide-dependent protein kinase 1 [K06276; EC 2.7.11.1]
- RAPGEF1 (138147099): Rap guanine nucleotide exchange factor 1 [K06277]
- SHC1 (138153663): SHC-transforming protein 1 [K06279]
- ABL1 (138147109): (RefSeq) tyrosine-protein kinase ABL1 isoform X1 [K06619; EC 2.7.10.2]
- YWHAE (138162488): 14-3-3 protein epsilon [K06630]
- SH2B2 (138162347): SH2B adapter protein 2 [K07193]
- IKBKB (138152084): (RefSeq) inhibitor of nuclear factor kappa-B kinase subunit beta isoform X1 [K07209; EC 2.7.11.10]
- 138154429: tyrosine-protein phosphatase non-receptor type 11 [K07293; EC 3.1.3.48]
- PTPN11 (138156330): tyrosine-protein phosphatase non-receptor type 11 [K07293; EC 3.1.3.48]
- NRAS (138162824): GTPase NRas [K07828]
- RAP1B (138155820): Ras-related protein Rap-1B [K07836]
- RIPK2 (138160142): (RefSeq) receptor-interacting serine\/threonine-protein kinase 2 isoform X1 [K08846; EC 2.7.11.1]
- MATK (138160250): (RefSeq) megakaryocyte-associated tyrosine-protein kinase [K08888; EC 2.7.10.2]
- FOXO3 (138152977): forkhead box protein O3 [K09408]
- GAB1 (138175115): GRB2-associated-binding protein 1 [K09593]
- TP73 (138153895): tumor protein p73 [K10148]
- SORT1 (138162909): sortilin [K12388]
- NTF4 (138173400): neurotrophin 4 [K12457]
- 138168158: zinc finger protein 274 [K12458]
- SH2B1 (138142895): SH2B adaptor protein 1/3 [K12459]
- SH2B3 (138156266): SH2B adaptor protein 1/3 [K12459]
- KIDINS220 (138143540): ankyrin repeat-rich membrane spanning protein [K12460]
- FRS2 (138155944): fibroblast growth factor receptor substrate 2 [K12461]
- ARHGDIA (138142930): Rho GDP-dissociation inhibitor [K12462]
- ARHGDIB (138175652): Rho GDP-dissociation inhibitor [K12462]
- ARHGDIG (138176857): Rho GDP-dissociation inhibitor [K12462]
- PRDM4 (138156611): PR domain zinc finger protein 4 [K12463; EC 2.1.1.-]
- IRS1 (138174346): insulin receptor substrate 1 [K16172]
- SHC2 (138172978): SHC-transforming protein 2 [K17447]
- SHC3 (138160950): SHC-transforming protein 3 [K17448]
- SHC4 (138168967): SHC-transforming protein 4 [K17449]
